Organism: Oryza longistaminata

Inferred computationally, by protein orthology, from the curated rice pathway; names of forms and residue numbers follow that pathway's proteins.

Steps:

Reaction 1: Expression of ARF3
Outputs: KN538824.1_FG009
Takes place in: nucleoplasm

Genes (1): KN538824.1_FG009

Name of the pathway: Lateral root emergence
Plant Reactome R-OLO-9675304; GO: lateral root development (GO:0048527)

Part of: Lateral root development